MapMan bin: Multi-process regulation > phosphatidylinositol and inositol phosphate system > biosynthesis
Species: Trifolium pratense
Database: MapMan bin assignment (PLAZA 5.0)
Identifier: 27.5.1
Parent bin: Multi-process regulation > phosphatidylinositol and inositol phosphate system
Child terms with annotated genes: Multi-process regulation > phosphatidylinositol and inositol phosphate system > biosynthesis > phosphatidylinositol synthase (PIS) (2); Multi-process regulation > phosphatidylinositol and inositol phosphate system > biosynthesis > lyso-phosphatidylinositol acyltransferase (LPIAT) (1); Multi-process regulation > phosphatidylinositol and inositol phosphate system > biosynthesis > myo-inositol-1-phosphate synthase (MIPS) (1); Multi-process regulation > phosphatidylinositol and inositol phosphate system > biosynthesis > phosphatidylinositol kinase activities (28); Multi-process regulation > phosphatidylinositol and inositol phosphate system > biosynthesis > inositol phosphate kinase activities (11)

Multi-process regulation > phosphatidylinositol and inositol phosphate system > biosynthesis > phosphatidylinositol synthase (PIS) (2):
TPR.G38794 TPR.G39214

Multi-process regulation > phosphatidylinositol and inositol phosphate system > biosynthesis > lyso-phosphatidylinositol acyltransferase (LPIAT) (1):
- TPR.G33230

Multi-process regulation > phosphatidylinositol and inositol phosphate system > biosynthesis > myo-inositol-1-phosphate synthase (MIPS) (1):
- TPR.G1515

Multi-process regulation > phosphatidylinositol and inositol phosphate system > biosynthesis > phosphatidylinositol kinase activities (28):
- TPR.G36022
- TPR.G30572
- TPR.G14370
- TPR.G3249
- TPR.G37364
- TPR.G38232
- TPR.G8504
- TPR.G21002
- TPR.G30623
- TPR.G24713
- TPR.G18151
- TPR.G32937
- TPR.G3441
- TPR.G34649
- TPR.G35413
- TPR.G36922
- TPR.G19366
- TPR.G20030
- TPR.G28782
- TPR.G21086
- TPR.G4712
- TPR.G7605
- TPR.G16804
- TPR.G19247
- TPR.G24556
- TPR.G40832
- TPR.G12548
- TPR.G12904

Multi-process regulation > phosphatidylinositol and inositol phosphate system > biosynthesis > inositol phosphate kinase activities (11):
- TPR.G21126
- TPR.G4268
- TPR.G9790
- TPR.G14394
- TPR.G15849
- TPR.G12467
- TPR.G37516
- TPR.G4318
- TPR.G4339
- TPR.G3372
- TPR.G8300
